A KEGG organism pathway
Organism: Candidatus Tremblaya princeps PCVAL (Prokaryotes > Bacteria > Betaproteobacteria > Tremblayella)
Derived from the reference map by orthology, which does not show that the pathway is active here.
Only part of this genome's gene assignments is listed here.

Reaction sequence 1 (genes listed for only part of it):
Step 1: 5-Phospho-alpha-D-ribose 1-diphosphate <=> 1-(5-Phospho-D-ribosyl)-ATP. 1-(5-Phospho-D-ribosyl)-ATP + Diphosphate <=> ATP + 5-Phospho-alpha-D-ribose 1-diphosphate (R01071, EC 2.4.2.17). Catalysed by ATP phosphoribosyltransferase: hisG (TCP_084).
Step 2: 1-(5-Phospho-D-ribosyl)-ATP => Phosphoribosyl-AMP. 1-(5-Phospho-D-ribosyl)-ATP + H2O <=> Phosphoribosyl-AMP + Diphosphate (R04035, EC 3.6.1.31). Catalysed by phosphoribosyl-AMP cyclohydrolase / phosphoribosyl-ATP pyrophosphohydrolase: hisI (TCP_079).
Step 3: Phosphoribosyl-AMP => 5-(5-Phospho-D-ribosylaminoformimino)-1-(5-phosphoribosyl)-imidazole-4-carboxamide. Phosphoribosyl-AMP + H2O <=> 5-(5-Phospho-D-ribosylaminoformimino)-1-(5-phosphoribosyl)-imidazole-4-carboxamide (R04037, EC 3.5.4.19). Catalysed by phosphoribosyl-AMP cyclohydrolase / phosphoribosyl-ATP pyrophosphohydrolase: hisI.
Step 4: 5-(5-Phospho-D-ribosylaminoformimino)-1-(5-phosphoribosyl)-imidazole-4-carboxamide <=> N-(5'-Phospho-D-1'-ribulosylformimino)-5-amino-1-(5''-phospho-D-ribosyl)-4-imidazolecarboxamide (R04640, EC 5.3.1.16). Catalysed by phosphoribosylformimino-5-aminoimidazole carboxamide ribotide isomerase: hisA (TCP_081).
Step 5: N-(5'-Phospho-D-1'-ribulosylformimino)-5-amino-1-(5''-phospho-D-ribosyl)-4-imidazolecarboxamide => D-erythro-1-(Imidazol-4-yl)glycerol 3-phosphate. N-(5'-Phospho-D-1'-ribulosylformimino)-5-amino-1-(5''-phospho-D-ribosyl)-4-imidazolecarboxamide + L-Glutamine <=> D-erythro-1-(Imidazol-4-yl)glycerol 3-phosphate + 1-(5'-Phosphoribosyl)-5-amino-4-imidazolecarboxamide + L-Glutamate (R04558, EC 4.3.2.10). Catalysed by imidazole glycerol-phosphate synthase subunit HisF: hisF (TCP_080); imidazole glycerol-phosphate synthase subunit HisH: hisH (TCP_082).
Step 6: D-erythro-1-(Imidazol-4-yl)glycerol 3-phosphate => 3-(Imidazol-4-yl)-2-oxopropyl phosphate. D-erythro-1-(Imidazol-4-yl)glycerol 3-phosphate <=> 3-(Imidazol-4-yl)-2-oxopropyl phosphate + H2O (R03457, EC 4.2.1.19). Catalysed by imidazoleglycerol-phosphate dehydratase: hisB (TCP_083).
Step 7: 3-(Imidazol-4-yl)-2-oxopropyl phosphate <=> L-Histidinol phosphate. Reaction R03243.
Step 8: L-Histidinol phosphate => L-Histidinol. Reaction R03013.
Step 9: L-Histidinol => L-Histidinal. Reaction R03012.
Step 10: L-Histidinal => L-Histidine. Reaction R01163.

Name of this pathway: Histidine metabolism - Candidatus Tremblaya princeps PCVAL
KEGG pathway tpq00340
Class: Metabolism > Amino acid metabolism
